UDP-N-acetylgalactosamine biosynthesis

Organism: Capsicum annuum
Source: Plant Reactome R-CAN-1119386; GO: UDP-N-acetylgalactosamine biosynthetic process (GO:0019277)

Inferred computationally, by protein orthology, from the curated rice pathway; names of forms and residue numbers follow that pathway's proteins.

Part of: Secondary metabolism

Steps in order:

Step 1: Glucosamine-phosphate N-acetyltransferase
Ac-CoA + GlcN6P → CoA-SH + AcGlcN6P
Compartment: cytosol
Catalysed by: T459_22397, glucosamine 6-phosphate N-acetyltransferase activity (EC 2.3.1.4)
Where:
  Ac-CoA = acetyl-CoA(4-)
  GlcN6P = alpha-D-glucosamine 6-phosphate(1-)
  CoA-SH = coenzyme A(4-)
  AcGlcN6P = N-acetyl-D-glucosamine 6-phosphate(2-)
Followed by: step 2

Step 2: Phosphoacetylglucosamine mutase
AcGlcN6P → AcGlcN1P
Compartment: cytosol
Catalysed by: LOC107869136, phosphoacetylglucosamine mutase activity (EC 5.4.2.3)
Where:
  AcGlcN1P = N-acetyl-alpha-D-glucosamine 1-phosphate(2-)

Participating genes (2): LOC107869136, T459_22397